Amino acid metabolism > degradation > branched-chain amino acid > acyl-CoA dehydrogenase oxidation
Glycine max, MapMan bin assignment (PLAZA 5.0)

Identifier: 4.2.7.8
Parent bin: Amino acid metabolism > degradation > branched-chain amino acid
Child terms with annotated genes: Amino acid metabolism > degradation > branched-chain amino acid > acyl-CoA dehydrogenase oxidation > ETF electron transfer flavoprotein heterodimer (3); Amino acid metabolism > degradation > branched-chain amino acid > acyl-CoA dehydrogenase oxidation > electron transfer flavoprotein-ubiquinone oxidoreductase (ETF-QO) (1)

Amino acid metabolism > degradation > branched-chain amino acid > acyl-CoA dehydrogenase oxidation > ETF electron transfer flavoprotein heterodimer (3):
LOC100790069, LOC100793964, LOC100806085

Amino acid metabolism > degradation > branched-chain amino acid > acyl-CoA dehydrogenase oxidation > electron transfer flavoprotein-ubiquinone oxidoreductase (ETF-QO) (1):
- LOC100807623 (electron transfer flavoprotein-ubiquinone oxidoreductase, mitochondrial)
